Organism: Phytophthora cactorum. Proteins placed by automatic annotation (unreviewed entries).

Sub-pathway: L-cysteine from L-homocysteine and L-serine
Step 1 of 2: cystathionine beta-synthase (EC 4.2.1.22). Genes: PC110_g19051 (A0A329RIH7), PC110_g1985 (A0A329SZ70)
  L-homocysteine + L-serine = L,L-cystathionine + H2O [RHEA:10112]

Pathway: L-cysteine biosynthesis (amino-acid biosynthesis) in Phytophthora cactorum.
